Streptomycin biosynthesis - Akkermansia glycaniphila
KEGG pathway agl00521
Organism: Akkermansia glycaniphila (Prokaryotes > Bacteria > Verrucomicrobiota > Akkermansia)
Derived from the reference map by orthology, which does not show that the pathway is active here.
Class: Metabolism > Biosynthesis of other secondary metabolites

Reactions
dTDP-glucose => dTDP-4-oxo-6-deoxy-D-glucose. dTDP-glucose <=> dTDP-4-oxo-6-deoxy-D-glucose + H2O (R06513, EC 4.2.1.46). Catalysed by dTDP-glucose 4,6-dehydratase: PYTT_2545, PYTT_0154.
dTDP-4-dehydro-beta-L-rhamnose => dTDP-L-rhamnose. dTDP-L-rhamnose + NADP+ <=> dTDP-4-dehydro-beta-L-rhamnose + NADPH + H+ (R02777, EC 1.1.1.133). Catalysed by dTDP-4-dehydrorhamnose reductase: PYTT_0029.
D-Glucose 1-phosphate <=> D-Glucose 6-phosphate (R08639, EC 5.4.2.2). Catalysed by phosphoglucomutase: PYTT_1408.
1D-myo-Inositol 3-phosphate => myo-Inositol. 1D-myo-Inositol 3-phosphate + H2O <=> myo-Inositol + Orthophosphate (R01187, EC 3.1.3.25). Catalysed by myo-inositol-1(or 4)-monophosphatase: PYTT_2472.
D-Glucose => D-Glucose 6-phosphate. ATP + D-Glucose <=> ADP + D-Glucose 6-phosphate (R00299, EC 2.7.1.2). Catalysed by glucokinase: PYTT_2114.
